Hydrogen sulfide biosynthesis in Planctopirus hydrillae

Class: Sulfur metabolism. Proteins placed by automatic annotation (unreviewed entries).

Sub-pathway: sulfite from sulfate
Step 2 of 3: adenylyl-sulfate kinase (EC 2.7.1.25). Genes: cysC (A6X21_04575, A0A1C3EP79)
  adenosine 5'-phosphosulfate + ATP = 3'-phosphoadenylyl sulfate + ADP + H(+) [RHEA:24152]
